Pathway: Biosynthesis of unsaturated fatty acids - Sphingomonas piscis
KEGG pathway spii01040
Organism: Sphingomonas piscis (Prokaryotes > Bacteria > Alphaproteobacteria > Sphingomonas)
The steps and any description are KEGG's general ones. This genome's genes are matched to them by orthology.
Class: Metabolism > Lipid metabolism

Reactions:
Palmitoyl-CoA => Hexadecanoic acid. Palmitoyl-CoA + H2O <=> CoA + Hexadecanoic acid (R01274, EC 3.1.2.2, 3.1.2.-). Catalysed by acyl-CoA thioesterase I: G7077_03835, G7077_11095; acyl-CoA thioesterase: G7077_07855.
